Amino acid metabolism > biosynthesis > aspartate family > aspartate-derived amino acids > lysine > diaminopimelate decarboxylase
Chara braunii, MapMan bin assignment (PLAZA 5.0)

Identifier: 4.1.2.2.3.5
Parent bin: Amino acid metabolism > biosynthesis > aspartate family > aspartate-derived amino acids > lysine

Genes assigned to this bin (2):
- CBR_g46282
- CBR_g46280
